Organism: Phoenix dactylifera

Inferred computationally, by protein orthology, from the curated rice pathway; names of forms and residue numbers follow that pathway's proteins.

Steps in order:

(1) chorismate mutase
CRSM [plastid stroma] → prephenate [cytosol]
Enzyme or catalyst: chorismate mutase [cytosol], chorismate mutase activity (EC 5.4.99.5)
Where:
  CRSM = chorismic acid
  prephenate = prephenic acid
  chorismate mutase = any of PDK_30s849681g005, PDK_30s826761g001
Next: step 2

(2) prephenate dehydratase
prephenate → phenylpyruvate + H2O + CO2
Takes place in: cytosol
Enzyme or catalyst: Homologues of prephenate dehydratase domain containing protein (LOC_OS09G39260.1), prephenate dehydratase activity (EC 4.2.1.51)
Where:
  phenylpyruvate = keto-phenylpyruvic acid
  Homologues of prephenate dehydratase domain containing protein (LOC_OS09G39260.1) = any of PDK_30s766651g001, PDK_30s929711g001, PDK_30s1083451g004
Next: step 3

(3) aromatic amino acid transferase
phenylpyruvate + L-Glu → L-Phe + 2OG
Takes place in: cytosol
Enzyme or catalyst: PDK_30s790921g005, aromatic-amino-acid:2-oxoglutarate transaminase activity (EC 2.6.1.57)
Where:
  L-Glu = L-glutamate(1-)
  L-Phe = L-phenylalanine zwitterion
  2OG = 2-oxoglutarate(2-)
Leads on, in another pathway, to: Conversion of cytosolic phenylpyruvate into phenylacetaldehyde; Phenylalanine ammonia-lyase

Participating genes (6): PDK_30s1083451g004, PDK_30s766651g001, PDK_30s790921g005, PDK_30s826761g001, PDK_30s849681g005, PDK_30s929711g001

Name of the pathway: Phenylalanine biosynthesis I
Plant Reactome R-PDA-1119389; GO: obsolete L-phenylalanine biosynthetic process from chorismate via phenylpyruvate (GO:0033585)

Part of: Amino acid biosynthesis